Aromatic Compounds Degradation, Toluene Pathway in Janibacter limosus NBRC 16128
Subsystem of EMBL GEMs Janibacter limosus NBRC 16128, a genome-scale metabolic model of Janibacter limosus NBRC 16128. It holds 5 reactions and 4 genes.
The model file names no subsystems; reactions are grouped by the subsystem or pathway that their identifiers have in BiGG, VMH, KEGG or MetaCyc, so a group may be only a fragment of its pathway.

reaction | equation | compartment | EC | gene rule | PMID
Catechol 2 3 dioxygenase | O2 + Catechol → 2-Hydroxymuconate semialdehyde | cytosol | 1.13.11.2 | WP_068259871.1 | -
2 Hydroxymuconate semialdehyde | H2O + NAD+ + 2-Hydroxymuconate semialdehyde → 3 H+ + NADH + 2-Hydroxymuconate | cytosol | 1.2.1.85 | WP_068259908.1 | -
4 oxalocrotonate tautomerase | 2-Hydroxymuconate ⇌ 4-oxalocrotonate | cytosol | 5.3.2.6 | - | -
4 oxalocrotonate decarboxylase | H+ + 4-oxalocrotonate → CO2 + 2-Oxopent-4-enoate | cytosol | - | WP_068262316.1 | -
2 hydroxymuconic semi aldehyde | H2O + 2-Hydroxymuconate semialdehyde → Formate + 2 H+ + 2-Oxopent-4-enoate | cytosol | 3.7.1.9 | WP_068259929.1 | -

Genes: WP_068262316.1, WP_068259871.1, WP_068259908.1, WP_068259929.1